A KEGG organism pathway
Organism: Nomia melanderi (Alkali bee) (Eukaryotes > Animals > Insects > Hymenoptera)
Genes are placed on KEGG's reference pathway by orthology. The organism may not use every step.

Reactions
  Succinate + Quinone => Fumarate + Hydroquinone. Quinone + Succinate <=> Hydroquinone + Fumarate (R02164, EC 1.3.5.1). Catalysed by succinate dehydrogenase (ubiquinone) flavoprotein subunit: SdhA (116435208), 116435259; succinate dehydrogenase (ubiquinone) iron-sulfur subunit: SdhB (116434888), 116435168; succinate dehydrogenase (ubiquinone) cytochrome b560 subunit: 116427215; succinate dehydrogenase (ubiquinone) membrane anchor subunit: SdhD (116423984).
  Ubiquinone + NADH + H+ => Ubiquinol + NAD+. Ubiquinone + NADH + H+ + 4 H+ <=> Ubiquinol + NAD+ + 4 H+ (R11945, EC 7.1.1.2). Catalysed by NADH dehydrogenase (ubiquinone) Fe-S protein 1: ND-75 (116432032); NADH dehydrogenase (ubiquinone) Fe-S protein 2: ND-49 (116424510); NADH dehydrogenase (ubiquinone) Fe-S protein 3: ND-30 (116433881); NADH dehydrogenase (ubiquinone) Fe-S protein 7: 116424421; NADH dehydrogenase (ubiquinone) Fe-S protein 8: ND-23 (116431312); NADH dehydrogenase (ubiquinone) flavoprotein 1: ND-51 (116434959); NADH dehydrogenase (ubiquinone) flavoprotein 2: ND-24 (116432367).
  Ubiquinone + Succinate <=> Ubiquinol + Fumarate (R13223, EC 1.3.5.1). Catalysed by succinate dehydrogenase (ubiquinone) flavoprotein subunit: SdhA, 116435259; succinate dehydrogenase (ubiquinone) iron-sulfur subunit: SdhB, 116435168.

Other genes on the map
  ND-18 (116429314): NADH dehydrogenase [ubiquinone] iron-sulfur protein 4, mitochondrial [K03937]
  ND-13A (116426248): NADH dehydrogenase [ubiquinone] iron-sulfur protein 6, mitochondrial [K03939]
  ND-B8 (116429217): NADH dehydrogenase [ubiquinone] 1 alpha subcomplex subunit 2 [K03946]
  ND-MLRQ (116432468): cytochrome c oxidase subunit NDUFA4 [K03948]
  ND-13B (116423859): NADH dehydrogenase [ubiquinone] 1 alpha subcomplex subunit 5 [K03949]
  ND-B14 (116435172): NADH dehydrogenase [ubiquinone] 1 alpha subcomplex subunit 6 [K03950]
  116431079: NADH dehydrogenase [ubiquinone] 1 alpha subcomplex subunit 7-like [K03951]
  ND-19 (116433047): NADH dehydrogenase [ubiquinone] 1 alpha subcomplex subunit 8 [K03952]
  ND-39 (116425926): NADH dehydrogenase [ubiquinone] 1 alpha subcomplex subunit 9, mitochondrial [K03953]
  ND-42 (116425741): NADH dehydrogenase [ubiquinone] 1 alpha subcomplex subunit 10, mitochondrial [K03954]
  ND-ACP (116430696): acyl carrier protein, mitochondrial isoform X1 [K03955]
  116425777: uncharacterized protein LOC116425777 [K03956]
  ND-B17.2 (116431966): probable NADH dehydrogenase [ubiquinone] 1 alpha subcomplex subunit 12 [K11352]
  ND-B16.6 (116431851): NADH dehydrogenase [ubiquinone] 1 alpha subcomplex subunit 13 [K11353]
  Ndufb2 (116435243): NADH dehydrogenase [ubiquinone] 1 beta subcomplex subunit 2, mitochondrial-like [K03958]
  ND-B12 (116433253): NADH dehydrogenase [ubiquinone] 1 beta subcomplex subunit 3 [K03959]
  ND-B15 (116424670): uncharacterized protein LOC116424670 [K03960]
  ND-SGDH (116427101): NADH dehydrogenase [ubiquinone] 1 beta subcomplex subunit 5, mitochondrial isoform X1 [K03961]
  ND-B17 (116431946): uncharacterized protein LOC116431946 [K03962]
  ND-B18 (116424501): NADH dehydrogenase [ubiquinone] 1 beta subcomplex subunit 7 [K03963]
  ND-ASHI (116425239): NADH dehydrogenase [ubiquinone] 1 beta subcomplex subunit 8, mitochondrial isoform X1 [K03964]
  ND-B22 (116429352): NADH dehydrogenase [ubiquinone] 1 beta subcomplex subunit 9 [K03965]
  ND-PDSW (116427145): NADH dehydrogenase [ubiquinone] 1 beta subcomplex subunit 10 [K03966]
  NP15.6 (116425079): NADH dehydrogenase [ubiquinone] 1 beta subcomplex subunit 11, mitochondrial [K11351]
  ND-B14.5B (116434684): NADH dehydrogenase [ubiquinone] 1 subunit C2-like [K03968]
  RFeSP (116429646): cytochrome b-c1 complex subunit Rieske, mitochondrial isoform X1 [K00411; EC 7.1.1.8]
  116429867: cytochrome b-c1 complex subunit Rieske, mitochondrial-like [K00411; EC 7.1.1.8]
  Cyt-c1 (116426215): cytochrome c1, heme protein, mitochondrial [K00413]
  UQCR-C2 (116432738): cytochrome b-c1 complex subunit 2, mitochondrial isoform X1 [K00415]
  UQCR-11 (116433290): cytochrome b-c1 complex subunit 6, mitochondrial [K00416]
  116426138: cytochrome b-c1 complex subunit 7-like [K00417]
  UQCR-Q (116428232): cytochrome b-c1 complex subunit 8 [K00418]
  ox (116433317): cytochrome b-c1 complex subunit 9 [K00419]
  UQCR-6.4 (116429882): cytochrome b-c1 complex subunit 10 [K00420]
  Cox10 (116425013): protoheme IX farnesyltransferase, mitochondrial [K02257; EC 2.5.1.141]
  116428725: cytochrome c oxidase subunit 4 isoform 1, mitochondrial-like isoform X1 [K02263]
  COX5A (116427543): cytochrome c oxidase subunit 5A, mitochondrial [K02264]
  116431207: cytochrome c oxidase subunit 5B, mitochondrial-like [K02265]
  116430548: cytochrome c oxidase subunit 6A1, mitochondrial-like [K02266]
  COX7C (116426041): cytochrome c oxidase subunit 7C, mitochondrial-like [K02272]
  Cox11 (116428132): cytochrome c oxidase assembly protein COX11, mitochondrial [K02258]
  116431616: cytochrome c oxidase assembly protein COX15 homolog isoform X1 [K02259; EC 1.17.99.9]
  CytC (116424845): cytochrome c-2 [K08738]
  116425328: cytochrome c-like [K08738]
  blw (116425128): ATP synthase subunit alpha, mitochondrial [K02132]
  ATPsynbeta (116427165): ATP synthase subunit beta, mitochondrial [K02133; EC 7.1.2.2]
  ATPsyngamma (116423925): ATP synthase subunit gamma, mitochondrial [K02136]
  ATPsyndelta (116430807): ATP synthase subunit delta, mitochondrial [K02134]
  116427295: protein stunted-like isoform X1 [K02135]
  ATPsynO (116430262): ATP synthase subunit O, mitochondrial [K02137]
  ATPsynB (116428646): ATP synthase subunit b, mitochondrial [K02127]
  ATPsynC (116425757): ATP synthase lipid-binding protein, mitochondrial isoform X1 [K02128]
  116432760: ATP synthase subunit d, mitochondrial-like isoform X1 [K02138]
  ATPsynE (116433390): ATP synthase subunit e, mitochondrial [K02129]
  ATPsynF (116432887): putative ATP synthase subunit f, mitochondrial [K02130]
  116429643: ATP synthase subunit g, mitochondrial-like [K02140]
  116428394: ATP synthase-coupling factor 6, mitochondrial-like [K02131]
  116430840: V-type proton ATPase catalytic subunit A [K02145; EC 7.1.2.2]
  Vha55 (116431403): V-type proton ATPase subunit B [K02147]
  Vha44 (116431704): V-type proton ATPase subunit C isoform X1 [K02148]
  Vha36-1 (116431166): V-type proton ATPase subunit D 1 [K02149]
  Vha26 (116426498): V-type proton ATPase subunit E [K02150]
  Vha13 (116432584): V-type proton ATPase subunit G [K02152]
  VhaSFD (116425330): V-type proton ATPase subunit H isoform X1 [K02144]
  Vha100-2 (116427971): V-type proton ATPase 116 kDa subunit a [K02154]
  Vha100-1 (116433803): V-type proton ATPase 116 kDa subunit a isoform X1 [K02154]
  Vha16 (116434656): V-type proton ATPase 16 kDa proteolipid subunit [K02155]
  116433198: V-type proton ATPase 21 kDa proteolipid subunit [K03661]
  VhaAC39-1 (116429686): V-type proton ATPase subunit d [K02146]
  116433416: V-type proton ATPase subunit e 2-like [K02153]
  116431521: uncharacterized protein LOC116431521 [K03662]
  Nurf-38 (116432412): inorganic pyrophosphatase isoform X1 [K11726; EC 3.6.1.1]

The pathway described above: Oxidative phosphorylation - Nomia melanderi (Alkali bee)
KEGG pathway nmea00190
Class: Metabolism > Energy metabolism

Modules complete in this genome
  Succinate dehydrogenase (ubiquinone) (M00148)
